EMBL GEMs Endozoicomonas numazuensis DSM 25634: Glycerophospholipid metabolism (part 1 of 2)
Organism: Endozoicomonas numazuensis DSM 25634
174 reactions and 20 genes.
The model file names no subsystems; reactions are grouped by the subsystem or pathway that their identifiers have in BiGG, VMH, KEGG or MetaCyc, so a group may be only a fragment of its pathway.

1. Acyl-(acyl carrier protein):phosphate acyltransferase (C12:0) (ACPPAT120)
   Dodecanoyl-ACP (n-C12:0ACP) + H+ + Phosphate -> Acyl carrier protein + Dodecanoly-phosphate (n-C12:0)  (cytosol)
   Genes: WP_081870027.1 or (WP_034842413.1 and WP_081870027.1)

2. Acylphosphatase (C12:0) (APH120)
   Dodecanoly-phosphate (n-C12:0) + H2O -> Dodecanoate (n-C12:0) + 2 H+ + Phosphate  (cytosol)
   Genes: WP_034838754.1

3. 2-acyl-glycerophospho-ethanolamine acyltransferase (n-C12:0) (2AGPEAT120)
   2-Acyl-sn-glycero-3-phosphoethanolamine (n-C12:0) + ATP + Dodecanoate (n-C12:0) -> AMP + Phosphatidylethanolamine (didodecanoyl, n-C12:0) + Diphosphate  (cytosol)
   Genes: WP_034838947.1

4. 2-acyl-glycerophospho-glycerol acyltransferase (n-C12:0) (2AGPGAT120)
   2-Acyl-sn-glycero-3-phosphoglycerol (n-C12:0) + ATP + Dodecanoate (n-C12:0) -> AMP + Phosphatidylglycerol (didodecanoyl, n-C12:0) + Diphosphate  (cytosol)
   Genes: WP_034838947.1

5. Acyl-(acyl carrier protein):phosphate acyltransferase (C14:0) (ACPPAT140)
   H+ + Myristoyl-ACP (n-C14:0ACP) + Phosphate -> Acyl carrier protein + Tetradecanoyl-phosphate (n-C14:0)  (cytosol)
   Genes: WP_081870027.1 or (WP_034842413.1 and WP_081870027.1)

6. Acylphosphatase (C14:0) (APH140)
   H2O + Tetradecanoyl-phosphate (n-C14:0) -> 2 H+ + Phosphate + Tetradecanoate (n-C14:0)  (cytosol)
   Genes: WP_034838754.1

7. 2-acyl-glycerophospho-ethanolamine acyltransferase (n-C14:0) (2AGPEAT140)
   2-Acyl-sn-glycero-3-phosphoethanolamine (n-C14:0) + ATP + Tetradecanoate (n-C14:0) -> AMP + Phosphatidylethanolamine (ditetradecanoyl, n-C14:0) + Diphosphate  (cytosol)
   Genes: WP_034838947.1

8. 2-acyl-glycerophospho-glycerol acyltransferase (n-C14:0) (2AGPGAT140)
   2-Acyl-sn-glycero-3-phosphoglycerol (n-C14:0) + ATP + Tetradecanoate (n-C14:0) -> AMP + Phosphatidylglycerol (ditetradecanoyl, n-C14:0) + Diphosphate  (cytosol)
   Genes: WP_034838947.1

9. Acyl-(acyl carrier protein):phosphate acyltransferase (C14:1) (ACPPAT141)
   H+ + Phosphate + Cis-tetradec-7-enoyl-[acyl-carrier protein] (n-C14:1) -> Acyl carrier protein + Tetradecanoyl-phosphate (n-C14:1)  (cytosol)
   Genes: WP_081870027.1 or (WP_034842413.1 and WP_081870027.1)

10. Acylphosphatase (C14:1) (APH141)
   H2O + Tetradecanoyl-phosphate (n-C14:1) -> 2 H+ + Phosphate + Tetradecenoate (n-C14:1)  (cytosol)
   Genes: WP_034838754.1

11. 2-acyl-glycerophospho-ethanolamine acyltransferase (n-C14:1) (2AGPEAT141)
   2-Acyl-sn-glycero-3-phosphoethanolamine (n-C14:1) + ATP + Tetradecenoate (n-C14:1) -> AMP + Phosphatidylethanolamine (ditetradec-7-enoyl, n-C14:1) + Diphosphate  (cytosol)
   Genes: WP_034838947.1

12. 2-acyl-glycerophospho-glycerol acyltransferase (n-C14:1) (2AGPGAT141)
   2-Acyl-sn-glycero-3-phosphoglycerol (n-C14:1) + ATP + Tetradecenoate (n-C14:1) -> AMP + Phosphatidylglycerol (ditetradec-7-enoyl, n-C14:1) + Diphosphate  (cytosol)
   Genes: WP_034838947.1

13. Acyl-(acyl carrier protein):phosphate acyltransferase (C16:0) (ACPPAT160)
   H+ + Palmitoyl-ACP (n-C16:0ACP) + Phosphate -> Acyl carrier protein + Hexadecanoyl-phosphate (n-C16:0)  (cytosol)
   Genes: WP_081870027.1 or (WP_034842413.1 and WP_081870027.1)

14. Acylphosphatase (C16:0) (APH160)
   H2O + Hexadecanoyl-phosphate (n-C16:0) -> 2 H+ + Hexadecanoate (n-C16:0) + Phosphate  (cytosol)
   Genes: WP_034838754.1

15. 2-acyl-glycerophospho-ethanolamine acyltransferase (n-C16:0) (2AGPEAT160), EC 2.3.1.40
   2-Acyl-sn-glycero-3-phosphoethanolamine (n-C16:0) + ATP + Hexadecanoate (n-C16:0) -> AMP + Phosphatidylethanolamine (dihexadecanoyl, n-C16:0) + Diphosphate  (cytosol)
   Genes: WP_034838947.1

16. 2-acyl-glycerophospho-glycerol acyltransferase (n-C16:0) (2AGPGAT160)
   2-Acyl-sn-glycero-3-phosphoglycerol (n-C16:0) + ATP + Hexadecanoate (n-C16:0) -> AMP + Phosphatidylglycerol (dihexadecanoyl, n-C16:0) + Diphosphate  (cytosol)
   Genes: WP_034838947.1

17. Acyl-(acyl carrier protein):phosphate acyltransferase (C16:1) (ACPPAT161)
   H+ + Cis-hexadec-9-enoyl-[acyl-carrier protein] (n-C16:1) + Phosphate -> Acyl carrier protein + Hexadecanoyl-phosphate (n-C16:1)  (cytosol)
   Genes: WP_081870027.1 or (WP_034842413.1 and WP_081870027.1)

18. Acylphosphatase (C16:1) (APH161)
   H2O + Hexadecanoyl-phosphate (n-C16:1) -> 2 H+ + Hexadecenoate (n-C16:1) + Phosphate  (cytosol)
   Genes: WP_034838754.1

19. 2-acyl-glycerophospho-ethanolamine acyltransferase (n-C16:1) (2AGPEAT161)
   2-Acyl-sn-glycero-3-phosphoethanolamine (n-C16:1) + ATP + Hexadecenoate (n-C16:1) -> AMP + Phosphatidylethanolamine (dihexadec-9enoyl, n-C16:1) + Diphosphate  (cytosol)
   Genes: WP_034838947.1

20. 2-acyl-glycerophospho-glycerol acyltransferase (n-C16:1) (2AGPGAT161)
   2-Acyl-sn-glycero-3-phosphoglycerol (n-C16:1) + ATP + Hexadecenoate (n-C16:1) -> AMP + Phosphatidylglycerol (dihexadec-9-enoyl, n-C16:1) + Diphosphate  (cytosol)
   Genes: WP_034838947.1

21. Acyl-(acyl carrier protein):phosphate acyltransferase (C18:0) (ACPPAT180)
   H+ + Octadecanoyl-ACP (n-C18:0ACP) + Phosphate -> Acyl carrier protein + Octadecanoyl-phosphate (n-C18:0)  (cytosol)
   Genes: WP_081870027.1 or (WP_034842413.1 and WP_081870027.1)

22. Acylphosphatase (C18:0) (APH180)
   H2O + Octadecanoyl-phosphate (n-C18:0) -> 2 H+ + Octadecanoate (n-C18:0) + Phosphate  (cytosol)
   Genes: WP_034838754.1

23. 2-acyl-glycerophospho-ethanolamine acyltransferase (n-C18:0) (2AGPEAT180), EC 2.3.1.40
   2-Acyl-sn-glycero-3-phosphoethanolamine (n-C18:0) + ATP + Octadecanoate (n-C18:0) -> AMP + Phosphatidylethanolamine (dioctadecanoyl, n-C18:0) + Diphosphate  (cytosol)
   Genes: WP_034838947.1

24. 2-acyl-glycerophospho-glycerol acyltransferase (n-C18:0) (2AGPGAT180)
   2-Acyl-sn-glycero-3-phosphoglycerol (n-C18:0) + ATP + Octadecanoate (n-C18:0) -> AMP + Phosphatidylglycerol (dioctadecanoyl, n-C18:0) + Diphosphate  (cytosol)
   Genes: WP_034838947.1

25. Acyl-(acyl carrier protein):phosphate acyltransferase (C18:1) (ACPPAT181)
   H+ + Cis-octadec-11-enoyl-[acyl-carrier protein] (n-C18:1) + Phosphate -> Acyl carrier protein + Octadecanoyl-phosphate (n-C18:1)  (cytosol)
   Genes: WP_081870027.1 or (WP_034842413.1 and WP_081870027.1)

26. Acylphosphatase (C18:1) (APH181)
   H2O + Octadecanoyl-phosphate (n-C18:1) -> 2 H+ + Octadecenoate (n-C18:1) + Phosphate  (cytosol)
   Genes: WP_034838754.1

27. 2-acyl-glycerophospho-ethanolamine acyltransferase (n-C18:1) (2AGPEAT181)
   2-Acyl-sn-glycero-3-phosphoethanolamine (n-C18:1) + ATP + Octadecenoate (n-C18:1) -> AMP + Phosphatidylethanolamine (dioctadec-11-enoyl, n-C18:1) + Diphosphate  (cytosol)
   Genes: WP_034838947.1

28. 2-acyl-glycerophospho-glycerol acyltransferase (n-C18:1) (2AGPGAT181)
   2-Acyl-sn-glycero-3-phosphoglycerol (n-C18:1) + ATP + Octadecenoate (n-C18:1) -> AMP + Phosphatidylglycerol (dioctadec-11-enoyl, n-C18:1) + Diphosphate  (cytosol)
   Genes: WP_034838947.1

29. Diacylglycerol kinase (n-C14:0) (DAGK140)
   1,2-Diacyl-sn-glycerol (ditetradecanoyl, n-C14:0) + ATP -> ADP + H+ + 1,2-ditetradecanoyl-sn-glycerol 3-phosphate  (cytosol)
   Genes: WP_034840226.1

30. CDP-diacylglycerol synthetase (n-C14:0) (DASYN140), EC 2.7.7.41
   CTP + H+ + 1,2-ditetradecanoyl-sn-glycerol 3-phosphate -> CDP-1,2-ditetradecanoylglycerol + Diphosphate  (cytosol)
   Genes: WP_034834706.1

31. Phosphatidylglycerol synthase (n-C14:0) (PGSA140)
   CDP-1,2-ditetradecanoylglycerol + Glycerol 3-phosphate -> CMP + H+ + Phosphatidylglycerophosphate (ditetradecanoyl, n-C14:0)  (cytosol)
   Genes: WP_034843306.1

32. Phosphatidylglycerol phosphate phosphatase (n-C14:0) (PGPP140)
   H2O + Phosphatidylglycerophosphate (ditetradecanoyl, n-C14:0) -> Phosphatidylglycerol (ditetradecanoyl, n-C14:0) + Phosphate  (cytosol)
   Genes: WP_034839108.1

33. Phosphatidylserine syntase (n-C14:0) (PSSA140)
   CDP-1,2-ditetradecanoylglycerol + L-Serine -> CMP + H+ + Phosphatidylserine (ditetradecanoyl, n-C14:0)  (cytosol)

34. Phosphatidylserine decarboxylase (n-C14:0) (PSD140)
   H+ + Phosphatidylserine (ditetradecanoyl, n-C14:0) -> CO2 + Phosphatidylethanolamine (ditetradecanoyl, n-C14:0)  (cytosol)

35. Diacylglycerol kinase (n-C16:1) (DAGK161)
   1,2-Diacyl-sn-glycerol (dihexadec-9-enoyl, n-C16:1) + ATP -> ADP + H+ + 1,2-dihexadec-9-enoyl-sn-glycerol 3-phosphate  (cytosol)
   Genes: WP_034840226.1

36. CDP-diacylglycerol synthetase (n-C16:1) (DASYN161), EC 2.7.7.41
   CTP + H+ + 1,2-dihexadec-9-enoyl-sn-glycerol 3-phosphate -> CDP-1,2-dihexadec-9-enoylglycerol + Diphosphate  (cytosol)
   Genes: WP_034834706.1

37. Phosphatidylglycerol synthase (n-C16:1) (PGSA161), EC 2.7.8.5
   CDP-1,2-dihexadec-9-enoylglycerol + Glycerol 3-phosphate -> CMP + H+ + Phosphatidylglycerophosphate (dihexadec-9-enoyl, n-C16:1)  (cytosol)
   Genes: WP_034843306.1

38. Phosphatidylglycerol phosphate phosphatase (n-C16:1) (PGPP161), EC 3.1.3.27
   H2O + Phosphatidylglycerophosphate (dihexadec-9-enoyl, n-C16:1) -> Phosphatidylglycerol (dihexadec-9-enoyl, n-C16:1) + Phosphate  (cytosol)
   Genes: WP_034839108.1

39. Phosphatidylserine syntase (n-C16:1) (PSSA161), EC 2.7.8.8
   CDP-1,2-dihexadec-9-enoylglycerol + L-Serine -> CMP + H+ + Phosphatidylserine (dihexadec-9-enoyl, n-C16:1)  (cytosol)
   Genes: WP_034835237.1

40. Phosphatidylserine decarboxylase (n-C16:1) (PSD161), EC 4.1.1.65
   H+ + Phosphatidylserine (dihexadec-9-enoyl, n-C16:1) -> CO2 + Phosphatidylethanolamine (dihexadec-9enoyl, n-C16:1)  (cytosol)
   Genes: WP_034835405.1

41. Glycerophosphodiester phosphodiesterase (Glycerophosphocholine) (GPDDA1), EC 3.1.4.46
   Sn-Glycero-3-phosphocholine + H2O -> Choline + Glycerol 3-phosphate + H+  (cytosol)
   Genes: WP_034838337.1 or WP_051785772.1 or WP_081870048.1

42. Glycerol-3-phosphate acyltransferase (C12:0) (G3PAT120), EC 2.3.1.15
   Dodecanoyl-ACP (n-C12:0ACP) + Glycerol 3-phosphate -> 1-dodecanoyl-sn-glycerol 3-phosphate + Acyl carrier protein  (cytosol)
   Genes: WP_034833414.1

43. 1-tetradecanoyl-sn-glycerol 3-phosphate O-acyltransferase (n-C12:0) (AGPAT120), EC 2.3.1.51
   1-dodecanoyl-sn-glycerol 3-phosphate + Dodecanoyl-ACP (n-C12:0ACP) -> Acyl carrier protein + 1,2-didodecanoyl-sn-glycerol 3-phosphate  (cytosol)
   Genes: WP_034840281.1

44. CDP-diacylglycerol synthetase (n-C12:0) (DASYN120), EC 2.7.7.41
   CTP + H+ + 1,2-didodecanoyl-sn-glycerol 3-phosphate -> CDP-1,2-didodecanoylglycerol + Diphosphate  (cytosol)
   Genes: WP_034834706.1

45. Phosphatidylglycerol synthase (n-C12:0) (PGSA120), EC 2.7.8.5
   CDP-1,2-didodecanoylglycerol + Glycerol 3-phosphate -> CMP + H+ + Phosphatidylglycerophosphate (didodecanoyl, n-C12:0)  (cytosol)
   Genes: WP_034843306.1

46. Phosphatidylglycerol phosphate phosphatase (n-C14:0) (PGPP120), EC 3.1.3.27
   H2O + Phosphatidylglycerophosphate (didodecanoyl, n-C12:0) -> Phosphatidylglycerol (didodecanoyl, n-C12:0) + Phosphate  (cytosol)
   Genes: WP_034839108.1

47. Phosphatidylserine syntase (n-C12:0) (PSSA120), EC 2.7.8.8
   CDP-1,2-didodecanoylglycerol + L-Serine -> CMP + H+ + Phosphatidylserine (didodecanoyl, n-C12:0)  (cytosol)
   Genes: WP_034835237.1

48. Phosphatidylserine decarboxylase (n-C12:0) (PSD120), EC 4.1.1.65
   H+ + Phosphatidylserine (didodecanoyl, n-C12:0) -> CO2 + Phosphatidylethanolamine (didodecanoyl, n-C12:0)  (cytosol)
   Genes: WP_034835405.1

49. Phosphatidate phosphatase (n-C12:0) (PAPA120)
   H2O + 1,2-didodecanoyl-sn-glycerol 3-phosphate -> 1,2-Diacyl-sn-glycerol (didodecanoyl, n-C12:0) + Phosphate  (cytosol)

50. Diacylglycerol kinase (n-C12:0) (DAGK120)
   1,2-Diacyl-sn-glycerol (didodecanoyl, n-C12:0) + ATP -> ADP + H+ + 1,2-didodecanoyl-sn-glycerol 3-phosphate  (cytosol)
   Genes: WP_034840226.1

51. Glycerol-3-phosphate acyltransferase (C14:0) (G3PAT140), EC 2.3.1.15
   Glycerol 3-phosphate + Myristoyl-ACP (n-C14:0ACP) -> 1-tetradecanoyl-sn-glycerol 3-phosphate + Acyl carrier protein  (cytosol)

52. 1-tetradecanoyl-sn-glycerol 3-phosphate O-acyltransferase (n-C14:0) (AGPAT140), EC 2.3.1.51
   1-tetradecanoyl-sn-glycerol 3-phosphate + Myristoyl-ACP (n-C14:0ACP) -> Acyl carrier protein + 1,2-ditetradecanoyl-sn-glycerol 3-phosphate  (cytosol)
   Genes: WP_034840281.1

53. Glycerol-3-phosphate acyltransferase (C14:1) (G3PAT141), EC 2.3.1.15
   Glycerol 3-phosphate + Cis-tetradec-7-enoyl-[acyl-carrier protein] (n-C14:1) -> 1-tetradec-7-enoyl-sn-glycerol 3-phosphate + Acyl carrier protein  (cytosol)

54. 1-tetradec-7-enoyl-sn-glycerol 3-phosphate O-acyltransferase (n-C14:1) (AGPAT141), EC 2.3.1.51
   1-tetradec-7-enoyl-sn-glycerol 3-phosphate + Cis-tetradec-7-enoyl-[acyl-carrier protein] (n-C14:1) -> Acyl carrier protein + 1,2-ditetradec-7-enoyl-sn-glycerol 3-phosphate  (cytosol)
   Genes: WP_034840281.1

55. CDP-diacylglycerol synthetase (n-C14:1) (DASYN141), EC 2.7.7.41
   CTP + H+ + 1,2-ditetradec-7-enoyl-sn-glycerol 3-phosphate -> CDP-1,2-ditetradec-7-enoylglycerol + Diphosphate  (cytosol)
   Genes: WP_034834706.1

56. Phosphatidylglycerol synthase (n-C14:1) (PGSA141)
   CDP-1,2-ditetradec-7-enoylglycerol + Glycerol 3-phosphate -> CMP + H+ + Phosphatidylglycerophosphate (ditetradec-7-enoyl, n-C14:1)  (cytosol)
   Genes: WP_034843306.1

57. Phosphatidylglycerol phosphate phosphatase (n-C14:1) (PGPP141)
   H2O + Phosphatidylglycerophosphate (ditetradec-7-enoyl, n-C14:1) -> Phosphatidylglycerol (ditetradec-7-enoyl, n-C14:1) + Phosphate  (cytosol)
   Genes: WP_034839108.1

58. Phosphatidylserine syntase (n-C14:1) (PSSA141)
   CDP-1,2-ditetradec-7-enoylglycerol + L-Serine -> CMP + H+ + Phosphatidylserine (ditetradec-7-enoyl, n-C14:1)  (cytosol)

59. Phosphatidylserine decarboxylase (n-C14:1) (PSD141)
   H+ + Phosphatidylserine (ditetradec-7-enoyl, n-C14:1) -> CO2 + Phosphatidylethanolamine (ditetradec-7-enoyl, n-C14:1)  (cytosol)

60. Phosphatidate phosphatase (n-C14:1) (PAPA141)
   H2O + 1,2-ditetradec-7-enoyl-sn-glycerol 3-phosphate -> 1,2-Diacyl-sn-glycerol (ditetradec-7-enoyl, n-C14:1) + Phosphate  (cytosol)

61. Diacylglycerol kinase (n-C14:1) (DAGK141)
   1,2-Diacyl-sn-glycerol (ditetradec-7-enoyl, n-C14:1) + ATP -> ADP + H+ + 1,2-ditetradec-7-enoyl-sn-glycerol 3-phosphate  (cytosol)
   Genes: WP_034840226.1

62. Glycerol-3-phosphate acyltransferase (C16:0) (G3PAT160), EC 2.3.1.15
   Glycerol 3-phosphate + Palmitoyl-ACP (n-C16:0ACP) -> 1-hexadecanoyl-sn-glycerol 3-phosphate + Acyl carrier protein  (cytosol)
   Genes: WP_034833414.1

63. 1-hexadecanoyl-sn-glycerol 3-phosphate O-acyltransferase (n-C16:0) (AGPAT160), EC 2.3.1.51
   1-hexadecanoyl-sn-glycerol 3-phosphate + Palmitoyl-ACP (n-C16:0ACP) -> Acyl carrier protein + 1,2-dihexadecanoyl-sn-glycerol 3-phosphate  (cytosol)
   Genes: WP_034840281.1

64. CDP-diacylglycerol synthetase (n-C16:0) (DASYN160), EC 2.7.7.41
   CTP + H+ + 1,2-dihexadecanoyl-sn-glycerol 3-phosphate -> CDP-1,2-dihexadecanoylglycerol + Diphosphate  (cytosol)
   Genes: WP_034834706.1

65. Phosphatidylglycerol synthase (n-C16:0) (PGSA160), EC 2.7.8.5
   CDP-1,2-dihexadecanoylglycerol + Glycerol 3-phosphate -> CMP + H+ + Phosphatidylglycerophosphate (dihexadecanoyl, n-C16:0)  (cytosol)
   Genes: WP_034843306.1

66. Phosphatidylglycerol phosphate phosphatase (n-C16:0) (PGPP160), EC 3.1.3.27
   H2O + Phosphatidylglycerophosphate (dihexadecanoyl, n-C16:0) -> Phosphatidylglycerol (dihexadecanoyl, n-C16:0) + Phosphate  (cytosol)
   Genes: WP_034839108.1

67. Phosphatidylserine syntase (n-C16:0) (PSSA160), EC 2.7.8.8
   CDP-1,2-dihexadecanoylglycerol + L-Serine -> CMP + H+ + Phosphatidylserine (dihexadecanoyl, n-C16:0)  (cytosol)
   Genes: WP_034835237.1

68. Phosphatidylserine decarboxylase (n-C16:0) (PSD160), EC 4.1.1.65
   H+ + Phosphatidylserine (dihexadecanoyl, n-C16:0) -> CO2 + Phosphatidylethanolamine (dihexadecanoyl, n-C16:0)  (cytosol)
   Genes: WP_034835405.1

69. Phosphatidate phosphatase (n-C16:0) (PAPA160), EC 3.1.3.4
   H2O + 1,2-dihexadecanoyl-sn-glycerol 3-phosphate -> 1,2-Diacyl-sn-glycerol (dihexadecanoyl, n-C16:0) + Phosphate  (cytosol)

70. Diacylglycerol kinase (n-C16:0) (DAGK160), EC 2.7.1.107
   1,2-Diacyl-sn-glycerol (dihexadecanoyl, n-C16:0) + ATP -> ADP + H+ + 1,2-dihexadecanoyl-sn-glycerol 3-phosphate  (cytosol)
   Genes: WP_034840226.1

71. Glycerol-3-phosphate acyltransferase (C16:1) (G3PAT161), EC 2.3.1.15
   Glycerol 3-phosphate + Cis-hexadec-9-enoyl-[acyl-carrier protein] (n-C16:1) -> 1-hexadec-9-enoyl-sn-glycerol 3-phosphate + Acyl carrier protein  (cytosol)
   Genes: WP_034833414.1

72. 1-hexadec-7-enoyl-sn-glycerol 3-phosphate O-acyltransferase (n-C16:1) (AGPAT161), EC 2.3.1.51
   1-hexadec-9-enoyl-sn-glycerol 3-phosphate + Cis-hexadec-9-enoyl-[acyl-carrier protein] (n-C16:1) -> Acyl carrier protein + 1,2-dihexadec-9-enoyl-sn-glycerol 3-phosphate  (cytosol)
   Genes: WP_034840281.1

73. Glycerol-3-phosphate acyltransferase (C18:0) (G3PAT180), EC 2.3.1.15
   Glycerol 3-phosphate + Octadecanoyl-ACP (n-C18:0ACP) -> 1-octadecanoyl-sn-glycerol 3-phosphate + Acyl carrier protein  (cytosol)
   Genes: WP_034833414.1

74. 1-octadecanoyl-sn-glycerol 3-phosphate O-acyltransferase (n-C18:0) (AGPAT180), EC 2.3.1.51
   1-octadecanoyl-sn-glycerol 3-phosphate + Octadecanoyl-ACP (n-C18:0ACP) -> Acyl carrier protein + 1,2-dioctadecanoyl-sn-glycerol 3-phosphate  (cytosol)
   Genes: WP_034840281.1

75. CDP-diacylglycerol synthetase (n-C18:0) (DASYN180), EC 2.7.7.41
   CTP + H+ + 1,2-dioctadecanoyl-sn-glycerol 3-phosphate -> CDP-1,2-dioctadecanoylglycerol + Diphosphate  (cytosol)
   Genes: WP_034834706.1

76. Phosphatidylglycerol synthase (n-C18:0) (PGSA180), EC 2.7.8.5
   CDP-1,2-dioctadecanoylglycerol + Glycerol 3-phosphate -> CMP + H+ + Phosphatidylglycerophosphate (dioctadecanoyl, n-C18:0)  (cytosol)
   Genes: WP_034843306.1

77. Phosphatidylglycerol phosphate phosphatase (n-C18:0) (PGPP180), EC 3.1.3.27
   H2O + Phosphatidylglycerophosphate (dioctadecanoyl, n-C18:0) -> Phosphatidylglycerol (dioctadecanoyl, n-C18:0) + Phosphate  (cytosol)
   Genes: WP_034839108.1

78. Phosphatidylserine syntase (n-C18:0) (PSSA180), EC 2.7.8.8
   CDP-1,2-dioctadecanoylglycerol + L-Serine -> CMP + H+ + Phosphatidylserine (dioctadecanoyl, n-C18:0)  (cytosol)
   Genes: WP_034835237.1

79. Phosphatidylserine decarboxylase (n-C18:0) (PSD180), EC 4.1.1.65
   H+ + Phosphatidylserine (dioctadecanoyl, n-C18:0) -> CO2 + Phosphatidylethanolamine (dioctadecanoyl, n-C18:0)  (cytosol)
   Genes: WP_034835405.1

80. Phosphatidate phosphatase (n-C18:0) (PAPA180)
   H2O + 1,2-dioctadecanoyl-sn-glycerol 3-phosphate -> 1,2-Diacyl-sn-glycerol (dioctadecanoyl, n-C18:0) + Phosphate  (cytosol)

81. Diacylglycerol kinase (n-C18:0) (DAGK180)
   1,2-Diacyl-sn-glycerol (dioctadecanoyl, n-C18:0) + ATP -> ADP + H+ + 1,2-dioctadecanoyl-sn-glycerol 3-phosphate  (cytosol)
   Genes: WP_034840226.1

82. Glycerol-3-phosphate acyltransferase (C18:1) (G3PAT181), EC 2.3.1.15
   Glycerol 3-phosphate + Cis-octadec-11-enoyl-[acyl-carrier protein] (n-C18:1) -> 1-octadec-11-enoyl-sn-glycerol 3-phosphate + Acyl carrier protein  (cytosol)
   Genes: WP_034833414.1

83. 1-octadec-7-enoyl-sn-glycerol 3-phosphate O-acyltransferase (n-C18:1) (AGPAT181), EC 2.3.1.51
   1-octadec-11-enoyl-sn-glycerol 3-phosphate + Cis-octadec-11-enoyl-[acyl-carrier protein] (n-C18:1) -> Acyl carrier protein + 1,2-dioctadec-11-enoyl-sn-glycerol 3-phosphate  (cytosol)
   Genes: WP_034840281.1

84. CDP-diacylglycerol synthetase (n-C18:1) (DASYN181), EC 2.7.7.41
   CTP + H+ + 1,2-dioctadec-11-enoyl-sn-glycerol 3-phosphate -> CDP-1,2-dioctadec-11-enoylglycerol + Diphosphate  (cytosol)
   Genes: WP_034834706.1

85. Phosphatidylglycerol synthase (n-C18:1) (PGSA181), EC 2.7.8.5
   CDP-1,2-dioctadec-11-enoylglycerol + Glycerol 3-phosphate -> CMP + H+ + Phosphatidylglycerophosphate (dioctadec-11-enoyl, n-C18:1)  (cytosol)
   Genes: WP_034843306.1

86. Phosphatidylglycerol phosphate phosphatase (n-C18:1) (PGPP181), EC 3.1.3.27
   H2O + Phosphatidylglycerophosphate (dioctadec-11-enoyl, n-C18:1) -> Phosphatidylglycerol (dioctadec-11-enoyl, n-C18:1) + Phosphate  (cytosol)
   Genes: WP_034839108.1

87. Phosphatidylserine syntase (n-C18:1) (PSSA181), EC 2.7.8.8
   CDP-1,2-dioctadec-11-enoylglycerol + L-Serine -> CMP + H+ + Phosphatidylserine (dioctadec-11-enoyl, n-C18:1)  (cytosol)
   Genes: WP_034835237.1

88. Phosphatidylserine decarboxylase (n-C18:1) (PSD181), EC 4.1.1.65
   H+ + Phosphatidylserine (dioctadec-11-enoyl, n-C18:1) -> CO2 + Phosphatidylethanolamine (dioctadec-11-enoyl, n-C18:1)  (cytosol)
   Genes: WP_034835405.1

89. Phosphatidate phosphatase (n-C18:1) (PAPA181)
   H2O + 1,2-dioctadec-11-enoyl-sn-glycerol 3-phosphate -> 1,2-Diacyl-sn-glycerol (dioctadec-11-enoyl, n-C18:1) + Phosphate  (cytosol)

90. Diacylglycerol kinase (n-C18:1) (DAGK181)
   1,2-Diacyl-sn-glycerol (dioctadec-11-enoyl, n-C18:1) + ATP -> ADP + H+ + 1,2-dioctadec-11-enoyl-sn-glycerol 3-phosphate  (cytosol)
   Genes: WP_034840226.1

91. Glycerophosphodiester phosphodiesterase (Glycerophosphoserine) (GPDDA3), EC 3.1.4.46
   Glycerophosphoserine + H2O -> Glycerol 3-phosphate + H+ + L-Serine  (cytosol)
   Genes: WP_034838337.1 or WP_051785772.1